A KEGG organism pathway
Organism: Collinsella sp. zg1085 (Prokaryotes > Bacteria > Actinomycetota > Collinsella)
Projected from a reference pathway through KEGG orthologs, so not all of it need apply to this organism.

## Reaction sequence 1
1) Carbamoyl phosphate + L-Ornithine => L-Citrulline. Carbamoyl phosphate + L-Ornithine <=> Orthophosphate + L-Citrulline (R01398, EC 2.1.3.3). Catalysed by ornithine carbamoyltransferase: argF (KPC83_02535).
2) L-Citrulline + L-Aspartate => N-(L-Arginino)succinate. ATP + L-Citrulline + L-Aspartate <=> AMP + Diphosphate + N-(L-Arginino)succinate (R01954, EC 6.3.4.5). Catalysed by argininosuccinate synthase: KPC83_05090.
3) N-(L-Arginino)succinate => L-Arginine + Fumarate. N-(L-Arginino)succinate <=> Fumarate + L-Arginine (R01086, EC 4.3.2.1). Catalysed by argininosuccinate lyase: argH (KPC83_05085).

## Further reactions
- L-Glutamate => N-Acetyl-L-glutamate. Acetyl-CoA + L-Glutamate <=> CoA + N-Acetyl-L-glutamate (R00259, EC 2.3.1.1). Catalysed by glutamate N-acetyltransferase / amino-acid N-acetyltransferase: KPC83_01470.
- Ammonia => L-Glutamine. ATP + L-Glutamate + Ammonia <=> ADP + Orthophosphate + L-Glutamine (R00253, EC 6.3.1.2). Catalysed by glutamine synthetase: KPC83_01310, KPC83_01455.
- N-Acetylornithine <=> L-Ornithine. N-Acetylornithine + L-Glutamate <=> L-Ornithine + N-Acetyl-L-glutamate (R02282, EC 2.3.1.35). Catalysed by glutamate N-acetyltransferase / amino-acid N-acetyltransferase: KPC83_01470.
- L-Arginine => L-Ornithine + Urea. L-Arginine + H2O <=> L-Ornithine + Urea (R00551, EC 3.5.3.1). Catalysed by arginase: KPC83_05725.
- Ammonia <=> Carbamoyl phosphate. ATP + Ammonia + HCO3- <=> ADP + Carbamoyl phosphate + H2O (R00150, EC 2.7.2.2). Catalysed by carbamate kinase: arcC (KPC83_06560).
- L-Glutamate <=> Ammonia. L-Glutamate + NADP+ + H2O <=> 2-Oxoglutarate + Ammonia + NADPH + H+ (R00248, EC 1.4.1.4). Catalysed by glutamate dehydrogenase (NADP+): gdhA (KPC83_03485).
- L-Arginine <=> L-Citrulline. L-Arginine + H2O <=> L-Citrulline + Ammonia (R00552, EC 3.5.3.6). Catalysed by arginine deiminase: arcA (KPC83_02530).
- 2-Oxoglutarate => L-Glutamate. L-Alanine + 2-Oxoglutarate <=> Pyruvate + L-Glutamate (R00258, EC 2.6.1.2). Catalysed by alanine-synthesizing transaminase: KPC83_05235.
- 2-Oxoglutarate => L-Glutamate. L-Aspartate + 2-Oxoglutarate <=> Oxaloacetate + L-Glutamate (R00355, EC 2.6.1.1). Catalysed by aspartate aminotransferase: KPC83_00540.

This pathway is Arginine biosynthesis - Collinsella sp. zg1085.
KEGG pathway coll00220
Class: Metabolism > Amino acid metabolism

## Modules complete in this genome
- Arginine biosynthesis, ornithine => arginine (M00844)
